Nitrate reduction (assimilation) in Mycobacterium decipiens

Class: Nitrogen metabolism. Proteins placed by automatic annotation (unreviewed entries).

Member: assimilatory sulfite reductase (ferredoxin) (EC 1.8.7.1). Genes: B8W66_19730 (A0A1X2LQN4)
  hydrogen sulfide + 6 oxidized [2Fe-2S]-[ferredoxin] + 3 H2O = sulfite + 6 reduced [2Fe-2S]-[ferredoxin] + 7 H(+) [RHEA:23132]
